Purine and Pyrimidine Biosynthesis in Thermodesulforhabdus norvegica DSM 9990
Subsystem of EMBL GEMs Thermodesulforhabdus norvegica DSM 9990, a genome-scale metabolic model of Thermodesulforhabdus norvegica DSM 9990. It holds 22 reactions and 21 genes.
The model file names no subsystems; reactions are grouped by the subsystem or pathway that their identifiers have in BiGG, VMH, KEGG or MetaCyc, so a group may be only a fragment of its pathway.

reaction | equation | compartment | EC | gene rule | PMID
Adenylosuccinate synthase | L-Aspartate + GTP + IMP → N6-(1,2-Dicarboxyethyl)-AMP + GDP + 2 H+ + Phosphate | cytosol | 6.3.4.4 | WP_093395748.1 | -
Adenylsuccinate lyase | N6-(1,2-Dicarboxyethyl)-AMP ⇌ AMP + Fumarate | cytosol | 4.3.2.2 | WP_093394646.1 | -
Adenylosuccinate lyase | (S)-2-[5-Amino-1-(5-phospho-D-ribosyl)imidazole-4-carboxamido]succinate ⇌ 5-Amino-1-(5-Phospho-D-ribosyl)imidazole-4-carboxamide + Fumarate | cytosol | 4.3.2.2 | WP_093394646.1 | -
Phosphoribosylaminoimidazolecarboxamide formyltransferase | 10-Formyltetrahydrofolate + 5-Amino-1-(5-Phospho-D-ribosyl)imidazole-4-carboxamide ⇌ 5-Formamido-1-(5-phospho-D-ribosyl)imidazole-4-carboxamide + 5,6,7,8-Tetrahydrofolate | cytosol | 2.1.2.3 | WP_093393754.1 or WP_093395538.1 | -
IMP cyclohydrolase | H2O + IMP ⇌ 5-Formamido-1-(5-phospho-D-ribosyl)imidazole-4-carboxamide | cytosol | 3.5.4.10 | WP_093393754.1 or WP_093395538.1 | -
Phosphoribosylglycinamide formyltransferase | 10-Formyltetrahydrofolate + N1-(5-Phospho-D-ribosyl)glycinamide ⇌ N2-Formyl-N1-(5-phospho-D-ribosyl)glycinamide + H+ + 5,6,7,8-Tetrahydrofolate | cytosol | 2.1.2.2 | WP_093394010.1 | -
Phosphoribosylformylglycinamidine synthase | ATP + N2-Formyl-N1-(5-phospho-D-ribosyl)glycinamide + L-Glutamine + H2O → ADP + 2-(Formamido)-N1-(5-phospho-D-ribosyl)acetamidine + L-Glutamate + H+ + Phosphate | cytosol | 6.3.5.3 | - | -
Phosphoribosylaminoimidazole synthase | ATP + 2-(Formamido)-N1-(5-phospho-D-ribosyl)acetamidine → ADP + 5-amino-1-(5-phospho-D-ribosyl)imidazole + 2 H+ + Phosphate | cytosol | 6.3.3.1 | WP_093395866.1 | -
Phosphoribosylaminoimidazole carboxylase | 5-amino-1-(5-phospho-D-ribosyl)imidazole + ATP + Bicarbonate → 5-phosphoribosyl-5-carboxyaminoimidazole + ADP + H+ + Phosphate | cytosol | 6.3.4.18 | WP_093393286.1 | -
Phosphoribosylaminoimidazole carboxylase (mutase rxn) | 5-amino-1-(5-phospho-D-ribosyl)imidazole-4-carboxylate ⇌ 5-phosphoribosyl-5-carboxyaminoimidazole | cytosol | 5.4.99.18 | WP_093393286.1 or WP_093395536.1 | -
Aspartate carbamoyltransferase | L-Aspartate + Carbamoyl phosphate → N-Carbamoyl-L-aspartate + H+ + Phosphate | cytosol | 2.1.3.2 | WP_093395292.1 | -
Dihydroorotase | (S)-Dihydroorotate + H2O ⇌ N-Carbamoyl-L-aspartate + H+ | cytosol | 3.5.2.3 | WP_093395406.1 | -
CTP synthase (glutamine) | ATP + L-Glutamine + H2O + UTP → ADP + CTP + L-Glutamate + 2 H+ + Phosphate | cytosol | 6.3.4.2 | WP_093395946.1 | -
Dihydroorotic acid (menaquinone-8) | (S)-Dihydroorotate + Menaquinone 8 → Menaquinol 8 + Orotate | cytosol | - | WP_093392740.1 and WP_093392742.1 | -
Orotate phosphoribosyltransferase | Orotidine 5'-phosphate + Diphosphate ⇌ Orotate + 5-Phospho-alpha-D-ribose 1-diphosphate | cytosol | 2.4.2.10 | WP_093393509.1 | -
Glutamine phosphoribosyldiphosphate amidotransferase | L-Glutamine + H2O + 5-Phospho-alpha-D-ribose 1-diphosphate → L-Glutamate + Diphosphate + 5-Phospho-beta-D-ribosylamine | cytosol | 2.4.2.14 | WP_093395753.1 | -
Phosphoribosylglycinamide synthase | ATP + Glycine + 5-Phospho-beta-D-ribosylamine ⇌ ADP + N1-(5-Phospho-D-ribosyl)glycinamide + H+ + Phosphate | cytosol | 6.3.4.13 | WP_093395537.1 | -
IMP dehydrogenase | H2O + IMP + NAD+ → H+ + NADH + Xanthosine 5'-phosphate | cytosol | 1.1.1.205 | WP_093392865.1 or WP_093393166.1 | -
GMP synthase | ATP + Ammonium + Xanthosine 5'-phosphate → AMP + GMP + 2 H+ + Diphosphate | cytosol | 6.3.5.2 | WP_093393164.1 | -
GMP synthase | ATP + L-Glutamine + H2O + Xanthosine 5'-phosphate → AMP + L-Glutamate + GMP + 2 H+ + Diphosphate | cytosol | 6.3.5.2 | WP_093393164.1 | -
Orotidine-5'-phosphate decarboxylase | H+ + Orotidine 5'-phosphate → CO2 + UMP | cytosol | 4.1.1.23 | WP_093396505.1 | -
Phosphoribosylaminoimidazolesuccinocarboxamide synthase | 5-amino-1-(5-phospho-D-ribosyl)imidazole-4-carboxylate + L-Aspartate + ATP → (S)-2-[5-Amino-1-(5-phospho-D-ribosyl)imidazole-4-carboxamido]succinate + ADP + H+ + Phosphate | cytosol | 6.3.2.6 | WP_093394448.1 | -